Glycerophospholipid metabolism in Vulpes vulpes
Subsystem of 9627 (GEMsforTrophicLevels), a genome-scale metabolic model of Vulpes vulpes. It holds 104 reactions and 108 genes.

reaction | equation | compartment | EC | gene rule | PMID
HMR_0448 | ATP + glycerol -> ADP + H+ + sn-glycerol-3-phosphate | mitochondria | 2.7.1.30 | GK or GK2 or GK5 | 6316940
HMR_0579 | sn-glycerol-3-phosphate + acyl-CoA pool -> CoA + 1-acylglycerol-3P pool | mitochondria | 2.3.1.15 | GPAT4 or GPAM or GPAT3 or GPAT2 | 12573444, 17170135, 17389595
HMR_0580 | 1-acylglycerol-3P pool + acyl-CoA pool -> CoA + phosphatidate-CL pool | mitochondria | 2.3.1.51 | AGPAT4 or MBOAT2 or MBOAT1 or LCLAT1 or ABHD5 or AGPAT3 or AGPAT1 or AGPAT2 or AGPAT5 | 16620771
HMR_0581 | CTP + H+ + phosphatidate-CL pool -> CDP-diacylglycerol-CL pool + PPi | mitochondria | 2.7.7.41 | CDS1 or CDS2 | 1330695, 9115637
CDP-Diacylglycerol-Glycerol-3-Phosphate 3-Phosphatidyltransferase | CDP-diacylglycerol-CL pool + sn-glycerol-3-phosphate -> CMP + H+ + PGP-CL pool | mitochondria | 2.7.8.5 | PGS1 | 10799718, 12531542, 566612
HMR_0584 | H2O + PGP-CL pool -> PG-CL pool + Pi | mitochondria | 3.1.3.27 | - | 10799718, 12531542, 566612
CDP-Diacylglycerol:Phosphatidylglycerol 3-Phosphatidyltransferase | CDP-diacylglycerol-CL pool + PG-CL pool -> CL pool + CMP + H+ | mitochondria | 2.7.8.- | CRLS1 | 10799718, 12531542, 1550861, 566612, 7833797
HMR_0481 | DHAP + H+ + NADH -> NAD+ + sn-glycerol-3-phosphate | peroxisome | 1.1.1.8 | GPD1L or GPD1 | 17045662, 7772607
HMR_0484 | CDP-glycerol + H2O <-> CMP + 2 H+ + sn-glycerol-3-phosphate | cytosol | - | ADPRM | -
HMR_0483 | sn-glycerol-3-phosphate [cytosol] + ubiquinone [mitochondria] -> DHAP [cytosol] + ubiquinol [mitochondria] | several | 1.1.5.3 | GPD2 | 11955283, 2115809, 2923620, 3338458, 340460, 8401296, 8549872, 8579375, 9171333, 9244403, 9559543
HMR_0478 | DHAP + H+ + NADPH -> NADP+ + sn-glycerol-3-phosphate | cytosol | 1.1.1.94 | GPD1 | 16460752
HMR_0482 | FAD + sn-glycerol-3-phosphate -> DHAP + FADH2 | cytosol | 1.1.5.3 | GPD2 | -
HMR_0479 | DHAP + H+ + NADH -> NAD+ + sn-glycerol-3-phosphate | cytosol | 1.1.1.8 | GPD1L or GPD1 | 17045662, 7772607
Phosphatidyl-CMP: Glycerophosphate Phosphatidyltransferase | sn-glycerol-3-phosphate + CDP-diacylglycerol-CL pool -> CMP + H+ + PGP-CL pool | cytosol | 2.7.8.11 | PGS1 | 10799718
Phosphatidylglycerol Phosphate Phosphatase (Homo Sapiens) | H2O + PGP-CL pool -> Pi + PG-CL pool | cytosol | 3.1.3.27 | PTPMT1 | 10799718
Cardiolipin Synthase (Homo Sapiens) | PG-CL pool + CDP-diacylglycerol-CL pool -> CL pool + CMP + H+ | cytosol | 2.3.1.21 | CRLS1 | 10799718
Alkaline Phosphatase | DHAP + H2O -> Pi + glycerone | cytosol | 3.1.3.1 | LOC112925455 or ALPL | 3042787
HMR_0589 | 1-acylglycerol-3P pool + acyl-CoA pool -> CoA + phosphatidate-LD-PC pool | cytosol | 2.3.1.51 | AGPAT4 or MBOAT2 or MBOAT1 or LCLAT1 or ABHD5 or AGPAT3 or AGPAT1 or AGPAT2 or AGPAT5 | 16620771
Phosphatidate Phosphatase | H2O + phosphatidate-LD-PC pool -> 1,2-diacylglycerol-LD-PC pool + Pi | cytosol | 3.1.3.4 | LPIN1 or LPIN2 or PLPP4 or PLPP5 or PLPP1 or PLPPR4 or PLPP2 or PLPPR2 or PLPP3 or LPIN3 | 8403799, 9370313
Diacylglycerol Cholinephosphotransferase | 1,2-diacylglycerol-LD-PC pool + CDP-choline -> CMP + H+ + PC-LD pool | cytosol | 2.7.8.2 | CEPT1 or CHPT1 | 3029085, 6295501
HMR_0623 | PC-LD pool + serine -> choline + PS-LD pool | cytosol | 2.7.8.29 | PTDSS1 | 10718344, 10600531
HMR_0636 | ATP + choline -> ADP + H+ + phosphocholine | cytosol | 2.7.1.32 | CHKA or CHKB | 11964179, 1618328, 199433, 9370318
HMR_0638 | CTP + H+ + phosphocholine -> CDP-choline + PPi | cytosol | 2.7.7.15 | PCYT1A or PCYT1B | 10480912, 2557076, 8385107, 9593753
HMR_0468 | 1,2-diacylglycerol-bile-PC pool + CDP-choline -> bile-PC pool + CMP + H+ | cytosol | 2.7.8.2 | CEPT1 or CHPT1 | 3029085, 6295501
HMR_8424 | H2O + phosphocholine -> choline + Pi | cytosol | 3.1.3.75 | PHOSPHO1 | -
HMR_0627 | H+ + PS-LD pool -> CO2 + PE-LD pool | cytosol | 4.1.1.65 | PISD | -
HMR_0622 | PE-LD pool + serine -> ethanolamine + PS-LD pool | cytosol | 2.7.8.29 | PTDSS2 | 15052332
HMR_0647 | ethanolamine -> acetaldehyde + H+ + NH3 | cytosol | 4.3.1.7 | - | -
HMR_0648 | ATP + ethanolamine -> ADP + ethanolamine-phosphate + H+ | cytosol | 2.7.1.82 | ETNK1 or CHKA or ETNK2 or CHKB | 216713, 9370318
HMR_0649 | ethanolamine-phosphate + H2O -> ethanolamine + Pi | cytosol | 3.1.3.75 | PHOSPHO1 | 14983068
HMR_0651 | CTP + ethanolamine-phosphate + H+ -> CDP-ethanolamine + PPi | cytosol | 2.7.7.14 | PCYT2 | 8385107
Ethanolaminephosphotransferase | 1,2-diacylglycerol-LD-PE pool + CDP-ethanolamine -> CMP + H+ + PE-LD pool | cytosol | 2.7.8.1 | CEPT1 or SELENOI | 17132865
Phospholipase D | H2O + PE-LD pool -> ethanolamine + H+ + phosphatidate-LD-PE pool | cytosol | 3.1.4.4 | PLD1 or PLD4 or PLD3 or ENSVVUG00000027499 or ENSVVUG00000027501 or ENSVVUG00000027502 | 1869526
Phosphatidate Phosphatase | H2O + phosphatidate-LD-PE pool -> 1,2-diacylglycerol-LD-PE pool + Pi | cytosol | 3.1.3.4 | LPIN1 or LPIN2 or PLPP4 or PLPP5 or PLPP1 or PLPPR4 or PLPP2 or PLPPR2 or PLPP3 or LPIN3 | 8403799, 9370313
HMR_0643 | H2O + PE-LD pool -> 1-acyl-PE pool + H+ + fatty acid pool | cytosol | 3.1.1.4 | PLA2G4D or PLA2G4F or PLB1 or PLA2G3 or PLA2G4A or LOC112934219 or LOC112923229 or PLA2G1B or PLA2G12B or PLA2G6 or PLA2G4B or PLA2G4E or LOC112929725 or PLA2G5 or LOC112929714 or PLA2G2F or PLA2G2C or PLAAT3 | -
HMR_0644 | 1-acyl-PE pool + acyl-CoA pool -> CoA + PE-LD pool | cytosol | 2.3.1.23 | LPCAT3 or LPCAT2 or LPCAT1 or LPCAT4 | -
S-Adenosyl-L-Methionine:Phosphatidylethanolamine N-Methyltransferase | PE-LD pool + SAM -> H+ + PE-NME-LD pool + SAH | cytosol | 2.1.1.17 | PEMT | -
S-Adenosyl-L-Methionine:Phosphatidyl-N-Methylethanolamine N-Methyltransferase | PE-NME-LD pool + SAM -> H+ + PPE-NME2-LD pool + SAH | cytosol | 2.1.1.17 | PEMT | 12431977
S-Adenosyl-L-Methionine:Phosphatidyl-N-Dimethylethanolamine N-Methyltransferase | PPE-NME2-LD pool + SAM -> H+ + PC-LD pool + SAH | cytosol | 2.1.1.17 | PEMT | 12431977
Phospholipase D | H2O + PC-LD pool -> choline + H+ + phosphatidate-LD-PC pool | cytosol | 3.1.4.4 | PLD1 or PLD4 or PLD3 or ENSVVUG00000027499 or ENSVVUG00000027501 or ENSVVUG00000027502 or PLD6 | 10425394, 10818442, 1869526
HMR_0630 | H2O + PC-LD pool -> 2-lysolecithin pool + H+ + fatty acid pool | cytosol | 3.1.1.4 | PLA2G4D or PLA2G4F or PLB1 or PLA2G3 or PLA2G4A or LOC112934219 or LOC112923229 or PLA2G1B or PLA2G12B or PLA2G6 or PLA2G4B or PLA2G4E or LOC112929725 or PLA2G5 or LOC112929714 or PLA2G2F or PLA2G2C or PLAAT3 | 11275266, 14744027, 7356635
HMR_0632 | 2-lysolecithin pool + acyl-CoA pool -> CoA + PC-LD pool | cytosol | 2.3.1.23 | LPCAT3 or LPCAT2 or LPCAT1 or LPCAT4 | -
Phosphatidylcholine:Sterol O-Acyltransferase | cholesterol + PC-LD pool -> 2-lysolecithin pool + cholesterol-ester pool | cytosol | 2.3.1.43 | LCAT | 4335615, 4340992, 9829992
HMR_0633 | 2-lysolecithin pool + H2O -> H+ + sn-glycerol-3-PC + fatty acid pool | cytosol | 3.1.1.5 | PLB1 or ASPG or ENSVVUG00000003429 or CLCF1 or PLA2G4A or PLA2G15 or PNPLA8 or LYPLA2 or PNPLA6 or PNPLA7 | -
HMR_0635 | H2O + sn-glycerol-3-PC -> choline + H+ + sn-glycerol-3-phosphate | cytosol | 3.1.4.2 | GPCPD1 | -
Sn-Glycero-3-Phosphocholine Cholinephosphohydrolase | H2O + sn-glycerol-3-PC -> glycerol + H+ + phosphocholine | cytosol | 3.1.4.38 | ENPP6 | -
HMR_0450 | ATP + glycerol -> ADP + H+ + sn-glycerol-3-phosphate | cytosol | 2.7.1.30 | GK or GK2 or GK5 | 15845384, 6316940
Glycerophosphocholine Phosphodiesterase | H2O + sn-glycerol-3-PC -> choline + H+ + Glycerol 2-Phosphate | cytosol | 3.1.4.2 | GPCPD1 | 182119, 3829393
HMR_7597 | alkyl-glycerone-3-phosphate + 2 H+ + NADPH + fatty acid pool -> 2-acyl-1-alkyl-sn-glycero-3-phosphate + H2O + NADP+ | cytosol | - | - | -
HMR_0645 | 1-acyl-PE pool + H2O -> H+ + sn-glycerol-3-PE + fatty acid pool | cytosol | 3.1.1.5 | PLB1 or ASPG or ENSVVUG00000003429 or CLCF1 or PLA2G4A or PLA2G15 or PNPLA8 or LYPLA2 or PNPLA6 or PNPLA7 | -
HMR_0646 | H2O + sn-glycerol-3-PE -> ethanolamine + H+ + sn-glycerol-3-phosphate | cytosol | 3.1.4.2 | GPCPD1 | -
HMR_0615 | 1,2-diacylglycerol-LD-PS pool + CDP-ethanolamine -> CMP + H+ + PE-PS-LD pool | cytosol | 2.7.8.1 | CEPT1 or SELENOI | 17132865
HMR_0616 | CO2 + PE-PS-LD pool -> H+ + PS-LD pool | cytosol | 4.1.1.65 | PISD | 15052332, 6859873, 9211308
HMR_0660 | H2O + PS-LD pool -> H+ + phosphatidate-LD-PS pool + serine | cytosol | 3.1.4.4 | PLD1 or PLD4 or PLD3 or ENSVVUG00000027499 or ENSVVUG00000027501 or ENSVVUG00000027502 | 11182251
HMR_0599 | H2O + phosphatidate-LD-PS pool -> 1,2-diacylglycerol-LD-PS pool + Pi | cytosol | 3.1.3.4 | LPIN1 or LPIN2 or PLPP4 or PLPP5 or PLPP1 or PLPPR4 or PLPP2 or PLPPR2 or PLPP3 or LPIN3 | 8403799, 9370313
HMR_4627 | ethanolamine-phosphate + SAM -> H+ + N-methylethanolamine-phosphate + SAH | cytosol | 2.1.1.103 | CYP27A1 | 2403362
HMR_4838 | N-methylethanolamine-phosphate + SAM -> 2 H+ + phosphodimethylethanolamine + SAH | cytosol | 2.1.1.103 | CYP27A1 | 2403362
HMR_4839 | phosphodimethylethanolamine + SAM -> phosphocholine + SAH | cytosol | 2.1.1.103 | CYP27A1 | 2403362
HMR_0590 | 1-acylglycerol-3P pool + acyl-CoA pool -> CoA + phosphatidate-LD-PE pool | cytosol | 2.3.1.51 | AGPAT4 or MBOAT2 or MBOAT1 or LCLAT1 or ABHD5 or AGPAT3 or AGPAT1 or AGPAT2 or AGPAT5 | 16620771
HMR_0591 | 1-acylglycerol-3P pool + acyl-CoA pool -> CoA + phosphatidate-LD-PS pool | cytosol | 2.3.1.51 | AGPAT4 or MBOAT2 or MBOAT1 or LCLAT1 or ABHD5 or AGPAT3 or AGPAT1 or AGPAT2 or AGPAT5 | 16620771
HMR_0592 | 1-acylglycerol-3P pool + acyl-CoA pool -> CoA + phosphatidate-LD-PI pool | cytosol | 2.3.1.51 | AGPAT4 or MBOAT2 or MBOAT1 or LCLAT1 or ABHD5 or AGPAT3 or AGPAT1 or AGPAT2 or AGPAT5 | 16620771
HMR_0600 | H2O + phosphatidate-LD-PI pool -> 1,2-diacylglycerol-LD-PI pool + Pi | cytosol | 3.1.3.4 | LPIN1 or LPIN2 or PLPP4 or PLPP5 or PLPP1 or PLPPR4 or PLPP2 or PLPPR2 or PLPP3 or LPIN3 | 8403799, 9370313
HMR_0607 | CDP-diacylglycerol-LD-PI pool + PPi <-> CTP + H+ + phosphatidate-LD-PI pool | cytosol | 2.7.7.41 | CDS1 or CDS2 | 1330695, 9370329
Phosphatidate Cytidylyltransferase | CTP + H+ + phosphatidate-LD-PI pool -> CDP-diacylglycerol-LD-PI pool + PPi | cytosol | 2.7.7.41 | CDS1 or CDS2 | -
HMR_0610 | CDP-diacylglycerol-LD-PI pool + inositol -> CMP + H+ + PI pool | cytosol | 2.7.8.11 | CDIPT | 9370331
1-Acylglycerol-3-Phosphate O-Acyltransferase | 1-acylglycerol-3P pool + acyl-CoA pool -> CoA + phosphatidate-LD-SM pool | cytosol | 2.3.1.51 | AGPAT4 or MBOAT2 or MBOAT1 or LCLAT1 or ABHD5 or AGPAT3 or AGPAT1 or AGPAT2 or AGPAT5 | 16620771
Phosphatidate Phosphatase | H2O + phosphatidate-LD-SM pool -> 1,2-diacylglycerol-LD-SM pool + Pi | cytosol | 3.1.3.4 | LPIN1 or LPIN2 or PLPP4 or PLPP5 or PLPP1 or PLPPR4 or PLPP2 or PLPPR2 or PLPP3 or LPIN3 | 8403799, 9370313
HMR_0594 | 1-acylglycerol-3P-bile-PC pool + acyl-CoA-bile-PC pool -> CoA + phosphatidate-bile-PC pool | cytosol | 2.3.1.51 | AGPAT4 or MBOAT2 or MBOAT1 or LCLAT1 or ABHD5 or AGPAT3 or AGPAT1 or AGPAT2 or AGPAT5 | 16620771
HMR_0602 | H2O + phosphatidate-bile-PC pool -> 1,2-diacylglycerol-bile-PC pool + Pi | cytosol | 3.1.3.4 | LPIN1 or LPIN2 or PLPP4 or PLPP5 or PLPP1 or PLPPR4 or PLPP2 or PLPPR2 or PLPP3 or LPIN3 | 15258914, 17463059
HMR_0613 | CDP-diacylglycerol-LD-PI pool + inositol -> CMP + H+ + PI pool | endoplasmic reticulum | 2.7.8.11 | CDIPT | 9370331
Acetylcholinesterase | acetylcholine + H2O -> acetate + choline + H+ | cytosol | 3.1.1.7, 3.1.1.8 | ACHE or BCHE | -
HMR_7591 | NADP+ + 1-acylglycerol-3P pool <-> acylglycerone-phosphate + H+ + NADPH | cytosol | 1.1.1.2 | AKR1A1 or ENSVVUG00000025466 | 7669785
HMR_7594 | acylglycerone-phosphate + Hydroxy Alkyl Chain -> alkyl-glycerone-3-phosphate + H+ + fatty acid pool | peroxisome | 2.5.1.26 | AGPS | -
HMR_7601 | 1-alkyl-2-acylglycerophosphoethanolamine + H+ + NADPH + O2 -> 2 H2O + NADP+ + O-1-alk-1-enyl-2-acyl-sn-glycero-3-phosphoethanolamine | cytosol | 1.14.99.19 | - | -
HMR_7612 | 2-acetyl-1-alkyl-sn-glycero-3-phosphocholine + H2O -> 1-organyl-2-lyso-sn-glycero-3-phosphocholine + acetate + H+ | extracellular | 3.1.1.47 | PLA2G7 | -
ATP:Glycerone Phosphotransferase | ATP + glycerone -> ADP + DHAP + H+ | extracellular | 2.7.1.29 | TKFC | -
HMR_8421 | acetylcholine + H2O -> acetate + choline + H+ | extracellular | 3.1.1.7, 3.1.1.8 | ACHE or BCHE | -
HMR_8519 | 2-acetyl-1-alkyl-sn-glycero-3-phosphocholine + H2O -> 1-alkyl-2-lysoglycerol-3-phosphocholine + acetate + H+ | extracellular | 3.1.1.47 | PLA2G7 | -
HMR_8522 | 1-radyl-2-acyl-sn-glycero-3-phosphocholine + H2O -> 1-alkyl-2-lysoglycerol-3-phosphocholine + H+ + fatty acid pool | cytosol | - | - | -
HMR_8521 | 1-alkyl-2-lysoglycerol-3-phosphocholine + acetyl-CoA -> 2-acetyl-1-alkyl-sn-glycero-3-phosphocholine + CoA | cytosol | - | LPCAT2 or LPCAT1 or LPCAT4 | -
HMR_7611 | 2-acetyl-1-alkyl-sn-glycero-3-phosphocholine + H2O -> 1-organyl-2-lyso-sn-glycero-3-phosphocholine + acetate + H+ | cytosol | 3.1.1.47 | ASPG or PAFAH1B3 or PAFAH2 or PAFAH1B1 or PAFAH1B2 or ENSVVUG00000030118 | -
HMR_7613 | 1-organyl-2-lyso-sn-glycero-3-phosphocholine + acetyl-CoA -> 2-acetyl-1-alkyl-sn-glycero-3-phosphocholine + CoA | cytosol | 2.3.1.67 | LPCAT2 or LPCAT1 | -
HMR_8518 | 2-acetyl-1-alkyl-sn-glycero-3-phosphocholine + H2O -> 1-alkyl-2-lysoglycerol-3-phosphocholine + acetate + H+ | cytosol | 3.1.1.47 | ASPG or PAFAH1B3 or PAFAH2 or PAFAH1B1 or PAFAH1B2 or ENSVVUG00000030118 | -
RE3378C | 1-alkyl-2-lysoglycerol-3-phosphocholine + H2O -> choline + H+ + 1-Alkyl-Sn-Glycerol 3-Phosphate | cytosol | 1.14.14.1 | - | -
RE3039C | acetyl-CoA + 1-Alkyl-Sn-Glycerol 3-Phosphate <-> CoA + 1-Alkyl-2-Acetyl-Sn-Glycerol 3-Phosphate | cytosol | - | - | -
Alkylacetylglycerophosphatase | H2O + 1-Alkyl-2-Acetyl-Sn-Glycerol 3-Phosphate <-> 1-alkyl-2-acetyl-sn-glycerol + Pi | cytosol | 3.1.3.59 | - | 8786821
HMR_8523 | H2O + PC-LD pool -> choline + H+ + phosphatidate-LD-PC pool | Golgi apparatus | 3.1.4.4 | PLD1 or PLD4 or PLD3 or ENSVVUG00000027499 or ENSVVUG00000027501 or ENSVVUG00000027502 | -
Phosphatidate Cytidylyltransferase | CTP + H+ + phosphatidate-LD-PI pool -> PPi + CDP-diacylglycerol-LD-PI pool | mitochondria | 2.7.7.41 | CDS1 or CDS2 | -
Diacylglycerol Phosphate Kinase (Homo Sapiens) | 1,2-diacylglycerol-LD-TAG pool + ATP <-> ADP + H+ + phosphatidate-LD-TAG pool | nucleus | 2.7.1.107 | DGKI or DGKZ | -
Phosphatidylethanolamine N-Methyltransferase | PE-LD pool + 3 SAM -> 3 H+ + PC-LD pool + 3 SAH | endoplasmic reticulum | 2.1.1.17 | PEMT | 9989271
HMR_8525 | H2O + PC-LD pool -> choline + H+ + phosphatidate-LD-PC pool | endoplasmic reticulum | 3.1.4.4 | PLD1 or PLD4 or PLD3 or ENSVVUG00000027499 or ENSVVUG00000027501 or ENSVVUG00000027502 | -
Phosphatidylserine Decarboxylase | H+ + PS-LD pool -> CO2 + PE-LD pool | mitochondria | 4.1.1.65 | PISD | 15052331, 9370338
Phosphatidylethanolamine N-Methyltransferase | PE-LD pool + 3 SAM -> 3 H+ + 3 SAH + PC-LD pool | mitochondria | 2.1.1.17 | PEMT | 9989271
Choline Phosphatase | H2O + PC-LD pool -> choline + H+ + phosphatidate-LD-PC pool | mitochondria | 3.1.4.4 | PLD1 | 11481335, 8530346
Phosphatidylethanolamine N-Methyltransferase | SAM + Phosphatidyl-N-Methylethanolamine -> 2 H+ + SAH + Phosphatidyl-N-Dimethylethanolamine | mitochondria | 2.1.1.17 | PEMT | 12431977
Phosphatidylethanolamine N-Methyltransferase | SAM + Phosphatidyl-N-Dimethylethanolamine -> SAH + PC-LD pool | mitochondria | 2.1.1.17 | PEMT | 12431977
Phosphatidylethanolamine N-Methyltransferase | SAM + Phosphatidyl-N-Methylethanolamine -> 2 H+ + SAH + Phosphatidyl-N-Dimethylethanolamine | endoplasmic reticulum | 2.1.1.17 | PEMT | 12431977
Phosphatidylethanolamine N-Methyltransferase | SAM + Phosphatidyl-N-Dimethylethanolamine -> PC-LD pool + SAH | endoplasmic reticulum | 2.1.1.17 | PEMT | 12431977
Alcohol Dehydrogenase (NADP+) | H+ + NADPH + 1-Acylglycerone 3-Phosphate -> NADP+ + Lysophosphatidic Acid | cytosol | 1.1.1.2 | AKR1A1 or ENSVVUG00000025466 | 7669785
Alcohol Dehydrogenase (NADP+) | alkyl-glycerone-3-phosphate + H+ + NADPH -> NADP+ + 1-Alkyl-Sn-Glycerol 3-Phosphate | cytosol | 1.1.1.2 | AKR1A1 or ENSVVUG00000025466 | 3615425
Phospholipase D | H2O + PS-LD pool -> H+ + serine + phosphatidate-LD-PS pool | Golgi apparatus | 3.1.4.4 | PLD1 | 11182251
Phospholipase D | H2O + PS-LD pool -> H+ + serine + phosphatidate-LD-PS pool | endoplasmic reticulum | 3.1.4.4 | PLD1 | 11182251
Secretion of VLDL | Very Low Density Lipoprotein [cytosol] -> Very Low Density Lipoprotein [extracellular] | several | - | - | -
Secretion of Chylomicron | Chylomicron Lipoprotein [cytosol] -> Chylomicron Lipoprotein [extracellular] | several | - | - | -